Organism: Rosa multiflora
Source: RmultifloraCyc enzyme list, placed on PMN pathways by enzyme name (computationally predicted pathway/genome database)

Steps:
1. L-tyrosine + 2-oxoglutarate <=> 3-(4-hydroxyphenyl)pyruvate + L-glutamate (EC 2.6.1.1, 2.6.1.57, 2.6.1.5, 2.6.1.27)
   enzyme: tyrosine aminotransferase, encoded by RMU_SC0000354.1_G000004, RMU_SC0000894.1_G000009, RMU_SC0022287.1_G000001, RMU_SC0002512.1_G000004, RMU_SC0002811.1_G000011, RMU_CO8104156.1_G000001, RMU_SSC0000018.1_G000037
   enzyme: aromatic-amino-acid transaminase, encoded by RMU_SC0020615.1_G000001, RMU_SC0009777.1_G000012, RMU_SC0011258.1_G000012
2. 3-(4-hydroxyphenyl)pyruvate + dioxygen => CO2 + homogentisate (EC 1.13.11.27)
   enzyme: 4-hydroxyphenylpyruvate dioxygenase, encoded by RMU_SC0001674.1_G000003, RMU_SC0003043.1_G000020, RMU_SC0003043.1_G000022, RMU_CO8265033.1_G000001
3. dioxygen + homogentisate => H+ + 4-maleyl-acetoacetate (EC 1.13.11.5)
   enzyme: homogentisate oxygenase, encoded by RMU_SC0006847.1_G000029, RMU_CO8454513.1_G000001
4. 4-maleyl-acetoacetate => 4-fumaryl-acetoacetate (EC 5.2.1.2)
   no enzyme is linked to this step in the database
5. 4-fumaryl-acetoacetate + H2O => fumarate + acetoacetate + H+ (EC 3.7.1.2)
   enzyme: fumarylacetoacetate hydrolase, encoded by RMU_SC0005991.1_G000008, RMU_SC0006320.1_G000011, RMU_SC0029518.1_G000002, RMU_SC0040965.1_G000001, RMU_CO8093718.1_G000001, RMU_SC0003749.1_G000003

Genes (22): RMU_SC0000354.1_G000004, RMU_SC0020615.1_G000001, RMU_SC0000894.1_G000009, RMU_SC0022287.1_G000001, RMU_SC0002512.1_G000004, RMU_SC0002811.1_G000011, RMU_CO8104156.1_G000001, RMU_SC0009777.1_G000012, RMU_SC0011258.1_G000012, RMU_SSC0000018.1_G000037, RMU_SC0001674.1_G000003, RMU_SC0003043.1_G000020, RMU_SC0003043.1_G000022, RMU_CO8265033.1_G000001, RMU_SC0006847.1_G000029, RMU_CO8454513.1_G000001, RMU_SC0005991.1_G000008, RMU_SC0006320.1_G000011, RMU_SC0029518.1_G000002, RMU_SC0040965.1_G000001, RMU_CO8093718.1_G000001, RMU_SC0003749.1_G000003

Pathway name: L-tyrosine degradation I

Identifier: TYRFUMCAT-PWY
Synonyms: tyrosine fumarate catabolism
Pathway class: L-tyrosine Degradation
Evidence in the reference record: computational

Summary (from the reference record of this pathway):
This pathway of L-tyrosine degradation has been characterized in mammals, some bacteria, and the fungi Aspergillus nidulans and Aspergillus fumigatus [PMID 9734339, 7568087, 15262943, 19028908] and reviewed in [PMID 15581571] and [PMID 11567547]. L-Phenylalanine degradation shares this pathway after its initial hydroxylation to L-tyrosine (see MetaCyc pathway L-phenylalanine degradation I (aerobic)). Aspergillus nidulans also degrades phenylacetate via 2-hydroxyphenylacetate to homogentisate using this pathway [PMID 7673153]. The pathway ends in intermediates of central metabolism, as indicated by the pathway links. Deficiencies of enzymes in this pathway have been associated with several human genetic disorders (as indicated in the comments for the individual enzymes in this pathway). Homogentisate is a central intermediate. In addition to being further catabolized, it can also be a biosynthetic precursor for melanins (in [PMID 8071207]), and is used by higher plants in the biosynthesis of plastoquinone and tocopherols (in [PMID 15157070] and reviewed in [PMID 15581571]) (see MetaCyc pathways plastoquinol-9 biosynthesis I and vitamin E biosynthesis (tocopherols)).

This pathway does not occur in Escherichia coli and Salmonella, which cannot utilize L-tyrosine as a carbon and energy source (McFall, E. and Newman E. G. in [Neidhardt87]). The pathway is also lacking in the yeast Saccharomyces cerevisiae which uses a limited number of carbon sources for growth, but can use most amino acids as sole nitrogen source (in [PMID 15933030]) (see MetaCyc pathways L-phenylalanine degradation II (anaerobic) and L-phenylalanine degradation III).

A variation of this pathway has been reported in some Gram positive bacteria that can degrade L-tyrosine via 2,5-dihydroxyphenylacetate (homoprotocatechuate), rather than homogentisate, to pyruvate and succinate [PMID 931949, 20216]. Another variation has been shown in the gram positive bacterium Nocardia sp. 239 which can degrade L-tyrosine to homogentisate via p-hydroxyphenylpyruvate, p-hydroxyphenylacetaldehyde, and p-hydroxyphenylacetate. D- and L-phenylalanine were similarly degraded by this organism via the corresponding non-hydroxylated compounds [deBoer88a]. There is also evidence that the yeast Yarrowia lipolytica can degrade tyrosine to homogentisate through these intermediates [PMID 11472920]. Among the archaea, however, there is little information regarding aromatic amino acid degradation, even in the well studied hyperthermophile Pyrococcus furiosus (in [PMID 15803651]), although a preliminary pathway has been proposed [PMID 8206994].
